A KEGG organism pathway
Organism: Manduca sexta (tobacco hornworm) (Eukaryotes > Animals > Insects > Lepidoptera)
Genes are placed on KEGG's reference pathway by orthology. The organism may not use every step.

[Reactions]
- 5'-Deoxy-5-fluorocytidine => Doxifluridine (JP19/INN). 5'-Deoxy-5-fluorocytidine + H2O <=> 5'-Deoxy-5-fluorouridine + Ammonia (R08221, EC 3.5.4.5). Catalysed by cytidine deaminase: 115444379.
- Fluorouracil (JP19/USP/INN) => 5,6-Dihydro-5-fluorouracil. 5-FU + NADPH + H+ <=> 5,6-Dihydro-5-fluorouracil + NADP+ (R08226, EC 1.3.1.2). Catalysed by dihydropyrimidine dehydrogenase (NADP+): su(r) (115442784).
- 5,6-Dihydro-5-fluorouracil => alpha-Fluoro-beta-ureidopropionic acid. 5,6-Dihydro-5-fluorouracil + H2O <=> alpha-Fluoro-beta-ureidopropionic acid (R08227, EC 3.5.2.2). Catalysed by dihydropyrimidinase: CRMP (115443825).
- alpha-Fluoro-beta-ureidopropionic acid => alpha-Fluoro-beta-alanine. alpha-Fluoro-beta-ureidopropionic acid + H2O <=> alpha-Fluoro-beta-alanine + CO2 + Ammonia (R08228, EC 3.5.1.6). Catalysed by beta-ureidopropionase: 119191615, 115440090, 115440888, 115449492.
- Fluorouracil (JP19/USP/INN) <=> 5-Fluorouridine. 5-FU + alpha-D-Ribose 1-phosphate <=> 5-Fluorouridine + Orthophosphate (R08229, EC 2.4.2.3). Catalysed by uridine phosphorylase: 115455937, 115446677.
- 5-Fluorouridine => 5-Fluorouridine monophosphate. 5-Fluorouridine + ATP <=> 5-Fluorouridine monophosphate + ADP (R08232, EC 2.7.1.48). Catalysed by uridine kinase: l(2)k01209 (115447804), 119190946, 115450463.
- 5-Fluorouridine monophosphate => 5-Fluorouridine diphosphate. ATP + 5-Fluorouridine monophosphate <=> ADP + 5-Fluorouridine diphosphate (R11891, EC 2.7.4.14). Catalysed by UMP-CMP kinase: Dak1 (115451999).
- 5-Fluorouridine diphosphate => 5-Fluorodeoxyuridine diphosphate. 5-Fluorodeoxyuridine diphosphate + Thioredoxin disulfide + H2O <=> 5-Fluorouridine diphosphate + Thioredoxin (R11893, EC 1.17.4.1). Catalysed by ribonucleoside-diphosphate reductase subunit M1: RnrL (115451950); ribonucleoside-diphosphate reductase subunit M2: RnrS (115446593).
- 5-Fluorodeoxyuridine diphosphate => 5-Fluorodeoxyuridine triphosphate. ATP + 5-Fluorodeoxyuridine diphosphate <=> ADP + 5-Fluorodeoxyuridine triphosphate (R11895, EC 2.7.4.6). Catalysed by nucleoside-diphosphate kinase: awd (115453017), 115454259, nmdyn-D7 (115445438), 115445437.
- 5-Fluorodeoxyuridine triphosphate => 5-Fluorodeoxyuridine monophosphate. 5-Fluorodeoxyuridine triphosphate + H2O <=> 5-Fluorodeoxyuridine monophosphate + Diphosphate (R11896, EC 3.6.1.23). Catalysed by dUTP diphosphatase: dUTPase (115451099).
- 5-Fluorodeoxyuridine monophosphate => 5-Fluorodeoxyuridine diphosphate. ATP + 5-Fluorodeoxyuridine monophosphate <=> ADP + 5-Fluorodeoxyuridine diphosphate (R11892, EC 2.7.4.14). Catalysed by UMP-CMP kinase: Dak1.
- 5-Fluorouridine diphosphate => 5-Fluorouridine triphosphate. ATP + 5-Fluorouridine diphosphate <=> ADP + 5-Fluorouridine triphosphate (R11894, EC 2.7.4.6). Catalysed by nucleoside-diphosphate kinase: awd, 115454259, nmdyn-D7, 115445437.
- Fluorouracil (JP19/USP/INN) => 5-Fluorouridine monophosphate. 5-FU + 5-Phospho-alpha-D-ribose 1-diphosphate <=> 5-Fluorouridine monophosphate + Diphosphate (R08231, EC 2.4.2.10). Catalysed by uridine monophosphate synthetase: r-l (115443665).
- Mercaptopurine (INN) => 6-Thiourate. 6-Mercaptopurine + 2 H2O + 2 Oxygen <=> 6-Thiourate + 2 Hydrogen peroxide (R08235, EC 1.17.3.2). Catalysed by xanthine dehydrogenase/oxidase: 119191151, 119191222, 115453445, 115453829, 119192447, 115454344, 115451583, 115447203, ry (115440452), Xdh2 (115440464), 115451584, 115453444, 115453828, 119188979, 115454300, 115451585, 115453587, 115452966, 115453584, 115447190, 115451588, 115451586, 119189033, 115447187.
- 6-Thioinosine-5'-monophosphate => 6-Thioxanthine 5'-monophosphate. 6-Thioinosine-5'-monophosphate + NAD+ + H2O <=> 6-Thioxanthine 5'-monophosphate + NADH + H+ (R08240, EC 1.1.1.205). Catalysed by IMP dehydrogenase: 115449759, 119190138.
- 6-Thioxanthine 5'-monophosphate => 6-Thioguanosine monophosphate. 6-Thioxanthine 5'-monophosphate + ATP + L-Glutamine + H2O <=> 6-Thioguanosine monophosphate + AMP + Diphosphate + L-Glutamate (R08244, EC 6.3.5.2). Catalysed by GMP synthase (glutamine-hydrolysing): bur (115441898).
- 6-Mercaptopurine ribonucleoside triphosphate => 6-Thioinosine-5'-monophosphate. 6-Mercaptopurine ribonucleoside triphosphate + H2O <=> 6-Thioinosine-5'-monophosphate + Diphosphate (R08243, EC 3.6.1.66). Catalysed by XTP/dITP diphosphohydrolase: 115456292.
- Hepatotoxins => R-S-Glutathione. Hepatotoxins + Glutathione <=> R-S-Glutathione (R11905, EC 2.5.1.18). Catalysed by glutathione S-transferase: Mgstl (115448989), 115448990, 115439895, 119191948, GSTe1 (115440487), 115440488, GSTd2 (115451313), 115451316, 115441304, 115443112, GSTe2 (115443372), GSTt1 (119189300), GSTe6 (115445374), 119189569, 119189570, gfzf (115447112), 115447259, 115447260, 115447355, 115447377.
- SN-38 => SN38 glucuronide. SN-38 + UDP-glucuronate <=> SN38 glucuronide + UDP (R08259, EC 2.4.1.17). Catalysed by glucuronosyltransferase: UGT48C1 (115448060), 115452065, 115448942, 115448946, 115448947, 115449264, 119191316, 115453630, UGT47A1 (115450212), 115450297, 115450298, 115450300, 115450301, 115450303, 115450305, 115440519, 119191998, 119192411, 115450401, 115448935, 119193361, 115452060, 115452061, 115442088, UGT42B1 (115442511), 115455977, 115455978, 115455979, 115443402, 115456134, UGT44A1 (115443538), 119189016, Ugt2 (119189238), 115445276, 115446950, UGT46A2 (119190408).
- SN38 glucuronide => SN-38. SN38 glucuronide + H2O <=> SN-38 + D-Glucuronate (R08260, EC 3.2.1.31). Catalysed by beta-glucuronidase: 115445182, 115445203.

The pathway described above: Drug metabolism - other enzymes - Manduca sexta (tobacco hornworm)
KEGG pathway msex00983
Class: Metabolism > Xenobiotics biodegradation and metabolism
